Entner-Doudoroff pathway in Symmachiella dynata Mal52

Genome GCF_007747995.1 (Planctomycetota); 1 of 1 orthologous groups present.

- Eda, 2-keto-3-deoxy-6-phosphogluconate aldolase (COG0800; EC 4.1.2.14): Mal52_RS06685 (WP_145374932.1, 215 aa)
